Organism: Ruegeria meonggei. Proteins placed by automatic annotation (unreviewed entries).

Sub-pathway: AMP from IMP
Step 1 of 2: adenylosuccinate synthase (EC 6.3.4.4). Genes: purA (RUM8411_01264, A0A1X6YTW7)
  IMP + L-aspartate + GTP = N(6)-(1,2-dicarboxyethyl)-AMP + GDP + phosphate + 2 H(+) [RHEA:15753]
Step 2 of 2: adenylosuccinate lyase (EC 4.3.2.2). Genes: purB (RUM8411_00355, A0A1X6Y9G6)
  (2S)-2-[5-amino-1-(5-phospho-beta-D-ribosyl)imidazole-4-carboxamido]succinate = 5-amino-1-(5-phospho-beta-D-ribosyl)imidazole-4-carboxamide + fumarate [RHEA:23920]
  N(6)-(1,2-dicarboxyethyl)-AMP = fumarate + AMP [RHEA:16853]

Pathway: AMP biosynthesis via de novo pathway (purine metabolism) in Ruegeria meonggei.
